Clusters of the STRING functional association network
Organism: Oryctolagus cuniculus

Mixed, incl. Catenin complex, and Nephrin family interactions: CDH6, PTPRO, CDH17, FAT1, SHISAL2B, C1QL3, ZBTB33, CD2AP, WT1, ARVCF, CTNNA1, CDH12, CDH10, FAT4, SYNPO, TM6SF1, CDH5, DCHS2, NPHS2, JUP, KIRREL3, CTNND2, LRRC3B, CDH11, CDH18, CDH13, CDH2, NPHS1, PODXL, SH3BP5L, CDH1, MOB2, TMEM182, DCHS1, CDH26, CDH9, FAT3, FJX1, KIRREL1, CTNND1
Mixed, incl. Catenin complex, and Condensed mesenchymal cell proliferation: CDH6, CDH17, FAT1, SHISAL2B, C1QL3, ZBTB33, ARVCF, CTNNA1, CDH12, CDH10, FAT4, TM6SF1, CDH5, DCHS2, JUP, CTNND2, LRRC3B, CDH11, CDH18, CDH13, CDH2, SH3BP5L, CDH1, MOB2, TMEM182, DCHS1, CDH26, CDH9, FAT3, FJX1, CTNND1
Mixed, incl. Catenin complex, and Condensed mesenchymal cell proliferation: CDH6, CDH17, FAT1, C1QL3, ZBTB33, ARVCF, CTNNA1, CDH12, CDH10, FAT4, CDH5, DCHS2, JUP, CTNND2, CDH11, CDH13, CDH2, CDH1, MOB2, DCHS1, CDH9, FAT3, FJX1, CTNND1
Catenin complex, and Cadherin prodomain: CDH6, CDH17, C1QL3, ZBTB33, ARVCF, CTNNA1, CDH12, CDH10, CDH5, JUP, CTNND2, CDH11, CDH13, CDH2, CDH1, CDH9, CTNND1
Catenin complex, and Cadherin prodomain: CDH17, CTNNA1, CDH12, CDH5, JUP, CTNND2, CDH11, CDH13, CDH2, CDH1, CTNND1
Cellular response to indole-3-methanol, and Fibrinogen binding: CTNNA1, CDH5, JUP, CDH1, CTNND1
ZC3H15/TMA46 family, C-terminal, and GIR2-like: ZC3H15, LOC100340166, ENSOCUP00000043137, DRG1, RWDD4
Mixed, incl. Condensed mesenchymal cell proliferation, and Mob1/phocein family: FAT1, FAT4, DCHS2, MOB2, DCHS1, FAT3, FJX1
Slit diaphragm, and Adrenal cortex formation: CD2AP, WT1, SYNPO, NPHS2, PODXL
Mixed, incl. Diacylglycerol O-acyltransferase activity, and RP1/RP1L1/DCX: RP1, XKR4, DGAT2L6, SORCS3, CDH8
Mixed, incl. Germ-line sex determination, and Domain of unknown function DUF4757: APBB3, CMKLR1, PKP4, LIMCH1, DOK4, THYN1, TMEM184B
Mixed, incl. Innexin, and Positive regulation of adiponectin secretion: FRMD5, PANX3, OSTN, CDH20, C1QTNF3, NKAIN2
Complement and coagulation cascades, and Serpin domain: SERPINF2, FETUB, PLG, SPP2, SERPINC1, PRSS33, SERPINE2, ORM1, G1SN67_RABIT, F9, A2M, SERPINA5, TFPI, CELA1, SERPIND1, A1BG, FGB, FGA, APCS, SERPINB7, SERPINB2, FGL1, SERPINE1, ALB, PROCR, SERPINB5, CPB2, SERPINA1, PROS1, LOC100340360, PLAU, VTN, F10, F5, HRG, G1U822_RABIT, U3KMJ3_RABIT, AHSG, ENSOCUP00000028861, F3, ENSOCUP00000031431, FGG, ENSOCUP00000036562, LOC100358221, CLEC3B, LOC100346690, PROC, PLAT, F7, PLAUR, AFM, LOC100339032, SERPINB6, ITIH3
Complement and coagulation cascades, and Regulation of plasminogen activation: SERPINF2, FETUB, PLG, SPP2, SERPINC1, PRSS33, SERPINE2, ORM1, F9, A2M, SERPINA5, TFPI, SERPIND1, A1BG, FGB, FGA, APCS, SERPINB2, FGL1, SERPINE1, ALB, PROCR, CPB2, SERPINA1, PROS1, LOC100340360, PLAU, VTN, F10, F5, HRG, AHSG, F3, FGG, CLEC3B, PROC, PLAT, F7, PLAUR, AFM, ITIH3
Mixed, incl. Hemostasis, and Dissolution of Fibrin Clot: SERPINF2, FETUB, PLG, SERPINC1, SERPINE2, ORM1, F9, A2M, TFPI, SERPIND1, A1BG, FGB, FGA, APCS, SERPINB2, FGL1, SERPINE1, ALB, PROCR, SERPINA1, PROS1, PLAU, VTN, F10, F5, HRG, AHSG, F3, FGG, PROC, PLAT, F7, PLAUR, AFM, ITIH3
Mixed, incl. Hemostasis, and Common Pathway of Fibrin Clot Formation: SERPINF2, FETUB, PLG, SERPINC1, ORM1, F9, A2M, TFPI, SERPIND1, A1BG, FGB, FGA, APCS, FGL1, ALB, PROCR, SERPINA1, PROS1, F10, F5, HRG, AHSG, F3, FGG, PROC, F7, AFM, ITIH3
Mixed, incl. Fibrinogen complex, and Serine protease inhibitor: SERPINF2, FETUB, PLG, ORM1, A2M, SERPIND1, A1BG, FGB, FGA, APCS, FGL1, ALB, SERPINA1, HRG, AHSG, FGG, AFM, ITIH3
Mixed, incl. Fibrinogen complex, and Fibrinolysis: SERPINF2, PLG, ORM1, A2M, SERPIND1, FGB, FGA, ALB, SERPINA1, HRG, AHSG, FGG
Fibrinogen alpha/beta chain family, and Enterobactin binding: FGB, FGA, ALB, AHSG, FGG
Extrinsic Pathway of Fibrin Clot Formation: SERPINC1, F9, TFPI, F10, F3, F7
Peptidase inhibitor complex, and CD59 antigen, conserved site: SERPINE2, SERPINE1, PLAU, VTN, PLAUR
Serpin domain, and Elastin catabolic process: G1SN67_RABIT, CELA1, SERPINB7, SERPINB5, G1U822_RABIT, U3KMJ3_RABIT, ENSOCUP00000028861, ENSOCUP00000031431, ENSOCUP00000036562, LOC100358221, LOC100346690, LOC100339032, SERPINB6
MatE, and Serpin domain: G1SN67_RABIT, ENSOCUP00000028861, ENSOCUP00000031431, ENSOCUP00000036562, LOC100358221, LOC100339032
Mixed, incl. Serpin B9/maspin, and Elastin catabolic process: CELA1, SERPINB7, SERPINB5, G1U822_RABIT, LOC100346690, SERPINB6
Complement activation, and Complement receptor activity: SERPING1, CFHR5, C5, C2, CFB, C4A, C3AR1, C3, LOC100346672, LOC100341359, C9, MBL2, C4BPA, C1S, C1QC, ADGRE5, G1TPZ5_RABIT, COLEC10, C5AR1, PTX4, G1U804_RABIT, C1QA, ADGRE2, ENSOCUP00000027220, C1R, CFI, C8A, C5AR2, CD59, MASP1, C8B, C1QB, COLEC11, CD55, C6, CFH
Complement activation, and Complement receptor activity: SERPING1, C5, C2, CFB, C4A, C3AR1, C3, LOC100346672, LOC100341359, C9, MBL2, C4BPA, C1S, C1QC, G1TPZ5_RABIT, COLEC10, C5AR1, G1U804_RABIT, C1QA, ENSOCUP00000027220, C1R, CFI, C8A, C5AR2, CD59, MASP1, C8B, C1QB, COLEC11, C6, CFH
Complement activation, classical pathway, and Complement activation, lectin pathway: SERPING1, C5, C2, C4A, C3, LOC100346672, LOC100341359, C9, MBL2, C4BPA, C1S, C1QC, G1TPZ5_RABIT, COLEC10, G1U804_RABIT, C1QA, C1R, CFI, C8A, CD59, MASP1, C8B, C1QB, COLEC11, C6
Mixed, incl. Membrane attack complex, and Activation of C3 and C5: C5, C2, C4A, C3, LOC100346672, LOC100341359, C9, MBL2, C4BPA, G1TPZ5_RABIT, G1U804_RABIT, CFI, C8A, CD59, MASP1, C8B, C6
Mixed, incl. C4b-binding protein alpha, oligomerization domain, and Anaphylatoxin, complement system: C4A, LOC100346672, LOC100341359, C4BPA, G1TPZ5_RABIT, CFI, CD59
Membrane attack complex: C5, C3, C9, C8A, C8B, C6
Complement component C1q complex, and Peptidase S1A, complement C1r/C1S/mannan-binding: SERPING1, C1S, C1QC, C1QA, C1R, C1QB
Serine proteases, trypsin domain, and Hemoglobin complex: LOC100338357, TMPRSS11F, TMPRSS11B, KLNB1, G1SV25_RABIT, SPINK6, ST14, TMPRSS15, TMPRSS11E, SPINT1, LOC100348913, G1TG34_RABIT, G1TH80_RABIT, G1TH91_RABIT, LOC103348799, LOC100339326, LOC100344499, LOC100338042, KLK13, G1TWI0_RABIT, G1TWY1_RABIT, G1TXQ2_RABIT, P2RY8, G1U2Q8_RABIT, LOC100344752, G1U4T0_RABIT, G1U8B5_RABIT, U3KM14_RABIT, KLK12, LOC103349216, ENSOCUP00000028713, LOC103345235, ENSOCUP00000033256, LOC100340108, HBQ1, LOC100339353, LOC100357796, LOC100339081, PRSS51, CD163, HBZ, ENSOCUP00000041892, ENSOCUP00000042047, SPINK7, SPINT2, LOC100359039, HP, ENSOCUP00000043913, KLK6, HPN, HBB2, ENSOCUP00000047529
Serine proteases, trypsin domain, and Hemoglobin complex: TMPRSS11F, TMPRSS11B, KLNB1, G1SV25_RABIT, SPINK6, ST14, TMPRSS15, TMPRSS11E, SPINT1, LOC100348913, G1TH80_RABIT, G1TH91_RABIT, LOC103348799, LOC100339326, LOC100344499, LOC100338042, KLK13, G1TXQ2_RABIT, P2RY8, G1U2Q8_RABIT, LOC100344752, G1U4T0_RABIT, G1U8B5_RABIT, U3KM14_RABIT, KLK12, LOC103349216, ENSOCUP00000028713, LOC103345235, ENSOCUP00000033256, LOC100340108, HBQ1, LOC100339353, LOC100339081, PRSS51, CD163, HBZ, ENSOCUP00000041892, ENSOCUP00000042047, SPINK7, SPINT2, LOC100359039, HP, ENSOCUP00000043913, KLK6, HPN, HBB2, ENSOCUP00000047529
Serine proteases, trypsin domain: TMPRSS11F, TMPRSS11B, KLNB1, G1SV25_RABIT, SPINK6, ST14, TMPRSS15, TMPRSS11E, SPINT1, LOC100348913, G1TH80_RABIT, G1TH91_RABIT, LOC103348799, LOC100339326, LOC100338042, KLK13, G1TXQ2_RABIT, P2RY8, G1U2Q8_RABIT, G1U4T0_RABIT, U3KM14_RABIT, KLK12, LOC103349216, LOC103345235, ENSOCUP00000033256, LOC100340108, LOC100339353, LOC100339081, PRSS51, ENSOCUP00000042047, SPINK7, SPINT2, LOC100359039, ENSOCUP00000043913, KLK6, HPN, ENSOCUP00000047529
Serine proteases, trypsin domain: TMPRSS11F, TMPRSS11B, KLNB1, G1SV25_RABIT, SPINK6, ST14, TMPRSS15, TMPRSS11E, SPINT1, LOC100348913, G1TH80_RABIT, G1TH91_RABIT, LOC103348799, LOC100339326, LOC100338042, KLK13, G1TXQ2_RABIT, G1U2Q8_RABIT, U3KM14_RABIT, KLK12, LOC103349216, LOC103345235, ENSOCUP00000033256, LOC100340108, LOC100339353, PRSS51, SPINK7, SPINT2, LOC100359039, ENSOCUP00000043913, KLK6, HPN
Serine proteases, trypsin domain: TMPRSS11F, TMPRSS11B, KLNB1, G1SV25_RABIT, SPINK6, LOC100348913, G1TH80_RABIT, G1TH91_RABIT, LOC103348799, LOC100339326, LOC100338042, KLK13, G1U2Q8_RABIT, U3KM14_RABIT, KLK12, LOC103349216, LOC103345235, ENSOCUP00000033256, LOC100340108, PRSS51, SPINK7, LOC100359039, ENSOCUP00000043913, KLK6
Serine proteases, trypsin domain: TMPRSS11F, TMPRSS11B, KLNB1, G1SV25_RABIT, SPINK6, G1TH80_RABIT, LOC103348799, LOC100339326, KLK13, U3KM14_RABIT, KLK12, LOC103349216, ENSOCUP00000033256, LOC100340108, PRSS51, SPINK7, ENSOCUP00000043913, KLK6
Serine proteases, trypsin domain: TMPRSS11B, SPINK6, G1TH80_RABIT, LOC100339326, KLK13, U3KM14_RABIT, KLK12, LOC103349216, ENSOCUP00000033256, LOC100340108, SPINK7, ENSOCUP00000043913, KLK6
Mixed, incl. Regulation of serine-type peptidase activity, and SEA domain: TMPRSS11B, SPINK6, G1TH80_RABIT, KLK13, KLK12, LOC100340108, SPINK7
Trypsin, and Serine proteases, trypsin family, serine active site: U3KM14_RABIT, LOC103349216, ENSOCUP00000033256, ENSOCUP00000043913, KLK6
